Path2Models BMID000000141157: Valine, leucine and isoleucine degradation
Organism: Rickettsia africae (strain ESF-5)
13 reactions and 14 genes.
The model assigns no subsystems; reactions are grouped by the KEGG pathway of their KEGG reaction, so a group may be only a fragment of its pathway. Arrows are two-way because the pipeline did not curate directions.

1. succinyl-CoA:acetoacetate CoA-transferase, EC 2.8.3.5
   acetoacetate + succinyl-CoA(5-) ⇌ acetoacetyl-CoA(4-) + succinate(2-)  (intracellular)
   Genes: RAF_ORF0820 or RAF_ORF0821
   KEGG R00410

2. Acetyl-CoA:acetyl-CoA C-acetyltransferase, EC 2.3.1.16, 2.3.1.9
   CoA + acetoacetyl-CoA(4-) ⇌ 2 acetyl-CoA(4-)  (intracellular)
   Genes: RAF_ORF1033
   KEGG R00238

3. Propanoyl-CoA:carbon-dioxide ligase (ADP-forming), EC 6.4.1.3
   H(+) + (S)-methylmalonyl-CoA(5-) + ADP + phosphate ⇌ ATP + bicarbonate + propionyl-CoA(4-)  (intracellular)
   Genes: RAF_ORF0862 or RAF_ORF0863
   KEGG R01859

4. L-Isoleucine:oxygen oxidoreductase (deaminating), EC 1.4.3.2
   H2O + L-isoleucine zwitterion + dioxygen ⇌ NH4(+) + hydrogen peroxide + (S)-3-methyl-2-oxovalerate  (intracellular)
   Genes: RAF_ORF0553
   KEGG R02197

5. L-Isoleucine:2-oxoglutarate aminotransferase, EC 2.6.1.42, 2.6.1.67
   2-oxoglutarate + L-isoleucine zwitterion ⇌ (S)-3-methyl-2-oxovalerate + L-glutamate  (intracellular)
   Genes: RAF_ORF0553 or MetaCyc_GJCT_518_MONOMER
   KEGG R02199

6. R07603, EC 1.2.4.4
   2 H(+) + (S)-3-methyl-2-oxovalerate + Thiamine diphosphate ⇌ CO(2) + 2-Methyl-1-hydroxybutyl-TPP  (intracellular)
   Genes: RAF_ORF0708 or RAF_ORF1130
   KEGG R07603

7. R07604, EC 1.2.4.4
   H(+) + [Dihydrolipoyllysine-residue (2-methylpropanoyl)transferase] S-(2-methylbutanoyl)dihydrolipoyllysine + Thiamine diphosphate ⇌ 2-Methyl-1-hydroxybutyl-TPP + Enzyme N6-(lipoyl)lysine  (intracellular)
   Genes: RAF_ORF0708 or RAF_ORF1130
   KEGG R07604

8. enzyme N6-(dihydrolipoyl)lysine:NAD+ oxidoreductase, EC 1.8.1.4
   H(+) + NADH(2-) + Enzyme N6-(lipoyl)lysine ⇌ dihydrolipoylprotein + NAD(+)  (intracellular)
   Genes: RAF_ORF0708 or RAF_ORF1130 or RAF_ORF0218 or RAF_ORF0219 or RAF_ORF0323 or RAF_ORF0324 or RAF_ORF0639
   KEGG R07618

9. (S)-2-methylbutanoyl-CoA:enzyme N6-(dihydrolipoyl)lysine S-(2-methylbutanoyl)transferase, EC 2.3.1.168
   dihydrolipoylprotein + 2-methylbutanoyl-CoA ⇌ CoA + [Dihydrolipoyllysine-residue (2-methylpropanoyl)transferase] S-(2-methylbutanoyl)dihydrolipoyllysine  (intracellular)
   Genes: RAF_ORF0708 or RAF_ORF1130
   KEGG R03174

10. L-leucine:NAD+ oxidoreductase (deaminating), EC 1.4.1.9
   H(+) + NADH(2-) + NH4(+) + 4-methyl-2-oxopentanoate ⇌ L-leucine zwitterion + H2O + NAD(+)  (intracellular)
   Genes: RAF_ORF0553
   KEGG R01088

11. L-Leucine:2-oxoglutarate aminotransferase, EC 2.6.1.42, 2.6.1.6, 2.6.1.67
   4-methyl-2-oxopentanoate + L-glutamate ⇌ L-leucine zwitterion + 2-oxoglutarate  (intracellular)
   Genes: RAF_ORF0553 or MetaCyc_GJCT_518_MONOMER
   KEGG R01090

12. L-Valine:2-oxoglutarate aminotransferase, EC 2.6.1.42, 2.6.1.6
   3-methyl-2-oxobutanoate + L-glutamate ⇌ L-valine zwitterion + 2-oxoglutarate  (intracellular)
   Genes: RAF_ORF0553 or MetaCyc_GJCT_518_MONOMER
   KEGG R01214

13. L-Valine:NAD+ oxidoreductase(deaminating), EC 1.4.1.23, 1.4.1.9
   H(+) + NADH(2-) + NH4(+) + 3-methyl-2-oxobutanoate ⇌ L-valine zwitterion + H2O + NAD(+)  (intracellular)
   Genes: RAF_ORF0553
   KEGG R01434

Genes: RAF_ORF0708, RAF_ORF1130, RAF_ORF0218, RAF_ORF0219, RAF_ORF0323, RAF_ORF0324, RAF_ORF0639, RAF_ORF1033, RAF_ORF0820, RAF_ORF0821, RAF_ORF0553, MetaCyc_GJCT_518_MONOMER, RAF_ORF0862, RAF_ORF0863